L-ascorbate biosynthesis VII (plants, D-galacturonate pathway)

Organism: Nelumbo nucifera
Source: SacredlotusCyc enzyme list, placed on PMN pathways by enzyme name (computationally predicted pathway/genome database)

Identifier: PWY-8143
Pathway class: Ascorbate Biosynthesis
Expected taxonomic range: Viridiplantae
References: PMID 18460785, 9620799, 12954627, 14976233, 14466265, 13363799, 10517845, 12524550, 20691085, 21984649

Summary (from the reference record of this pathway):
General Background L-ascorbate (ascorbic acid, vitamin C) is a reducing agent and antioxidant biosynthesized by plants, eukaryotic algae, some bacteria and many, but not all vertebrates.L-ascorbate is an essential vitamin in the diet of humans, non-human primates and certain other vertebrates that cannot biosynthesize it. These species rely on mechanisms for efficient uptake and recycling of this vitamin (see pathway ascorbate recycling (cytosolic)). A deficiency of vitamin C leads to the disorder scurvy. L-ascorbate is used in the pharmaceutical industry for the production of vitamin supplements, cosmetics and therapeutic preparations. It is also used in the food, beverage and animal feed industries. Reviewed in [PMID 16516325, 17222174]. In photosynthesizing plants and eukaryotic algae L-ascorbate has roles in metabolism, electron transport, the cell cycle and responses to pathogens and abiotic stress. When coupled with its redox system, the ascorbate/glutathione cycle, L-ascorbate can effectively regulate cellular hydrogen peroxide levels (see pathway ascorbate glutathione cycle) [PMID 18460785]. Interestingly, Cyanobacteriota do not possess any of the known enzymes for ascorbate biosynthesis, and minimize photo-oxidative stress using alternative mechanisms, such as peroxiredoxins, catalases and glutathione peroxidases, suggesting that the use of ascorbate evolved after the endosymbiotic acquisition of a cyanobacterial ancestor by a non-photosynthetic eukaryote [PMID 23109712, 25768426]. Ascorbate Biosynthesis in Plants Four different pathways for the biosynthesis of L-ascorbate have been described in plants. • The first plant pathway was suggested in 1998 by Wheeler et al [PMID 9620799]. The pathway starts from GDP-α-D-mannose and proceeds via the key intermediates L-galactopyranose and L-galactono-1,4-lactone (see L-ascorbate biosynthesis I (L-galactose pathway)). • A second pathway, known as the L-gulose pathway, also starts with GDP-α-D-mannose. However, that pathway proceeds via the key intermediates L-gulopyranose and L-gulono-1,4-lactone [PMID 12954627] (see L-ascorbate biosynthesis II (plants, L-gulose pathway)). • A third pathway was described from Fragaria x ananassa (strawberry). In that pathway L-ascorbate is formed from L-galactono-1,4-lactone, as in the first pathway. However, the pathway starts from D-galacturonate, and proceeds via L-galactonate [PMID 13363799, 12524550]. Tracer and feeding studies have also shown conversion of 6-O-methyl-β-D-galacturonate to L-ascorbate. (see L-ascorbate biosynthesis VII (plants, D-galacturonate pathway)). • A fourth pathway suggested that myo-inositol can also be channeled towards the production of L-ascorbate via EC 1.13.99.1, based on the effect of overexpressing the AT4G26260 gene. According to that proposal, D-glucuronate is reduced to L-gulonate, which is converted to L-ascorbate via L-gulono-1,4-lactone [PMID 14976233] (see L-ascorbate biosynthesis VI (plants, myo-inositol pathway)). About This Pathway Back in 1953 Isherwood et al described conversion of 6-O-methyl-β-D-galacturonate to L-ascorbate in Arabidopsis thaliana [PMID 13036892, 13126085]. Radiotracer [PMID 14466265] and biochemical evidence [PMID 13363799] suggested the enzymatic reduction of derivatives of D-galacturonate to L-galactonate by plant extracts. A 1999 study that looked at the biosynthesis of L-ascorbate in Arabidopsis thaliana by incubation with a range of potential biosynthetic precursors, analogs, and inhibitors confirmed that administration of 6-O-methyl-β-D-galacturonate to cultured cells substantially increases their L-ascorbate content [PMID 10517845]. Additional evidence for the existence of this pathway came with the demonstration that overexpression of EC 1.1.1.365, from Fragaria x ananassa (strawberry) in Arabidopsis thaliana plants results in increased levels of L-ascorbate [PMID 12524550]. This pathway utilizes sugars provided by the breakdown of cell walls to form L-ascorbate. The degradation of pectin releases 6-O-methyl-β-D-galacturonate, which is converted into D-galacturonate by methyl esterase. This is supported by the observation that the high L-ascorbate content found in tomato introgression lines IL124 compared with the parental M82 seems to be due to a higher expression of a pectinesterase and two polygalacturonases [PMID 20691085]. This pathway seems to be active mainly during fruit ripening in some species. In tomato, L-ascorbate synthesis in immature green fruit is enhanced only by the supply of L-galactose, whereas in red ripened fruits by feeding with either L-galactose and D-galacturonate [PMID 21984649].

Steps:
1. D-galactopyranuronate <=> aldehydo-D-galacturonate (RXN-14753; spontaneous)
2. aldehydo-D-galacturonate + NADPH + H+ => L-galactonate + NADP+ (EC 1.1.1.365; RXN-11151)
   enzyme: D-galacturonate reductase, encoded by LOC104588465
3. L-galactonate + H+ <=> L-galactono-1,4-lactone + H2O (EC 3.1.1; RXN-11152; location: cytosol, periplasm (sensu Gram-negative Bacteria))
   no enzyme is linked to this step in the database
4. 2 oxidized c-type cytochrome + L-galactono-1,4-lactone => L-ascorbate + 2 reduced c-type cytochrome + 3 H+ (EC 1.3.2.3; GALACTONOLACTONE-DEHYDROGENASE-RXN)
   enzyme: L-galactono-1,4-lactone dehydrogenase, encoded by LOC104608844

Genes (2): LOC104588465, LOC104608844
